Histidine metabolism in Rugamonas rubra ATCC 43154
Subsystem of EMBL GEMs Rugamonas rubra ATCC 43154, a genome-scale metabolic model of Rugamonas rubra ATCC 43154. It holds 15 reactions and 22 genes.
The model file names no subsystems; reactions are grouped by the subsystem or pathway that their identifiers have in BiGG, VMH, KEGG or MetaCyc, so a group may be only a fragment of its pathway.

1. Phosphoribosylpyrophosphate synthetase (PRPPS), EC 2.7.6.1
   ATP + Alpha-D-Ribose 5-phosphate <=> AMP + H+ + 5-Phospho-alpha-D-ribose 1-diphosphate  (cytosol)
   Genes: WP_093390499.1

2. ATP phosphoribosyltransferase (ATPPRT), EC 2.4.2.17
   ATP + 5-Phospho-alpha-D-ribose 1-diphosphate => Diphosphate + 1-(5-Phosphoribosyl)-ATP  (cytosol)
   Genes: WP_093389281.1

3. Phosphoribosyl-ATP pyrophosphatase (PRATPP), EC 3.6.1.31
   H2O + 1-(5-Phosphoribosyl)-ATP => H+ + Diphosphate + 1-(5-Phosphoribosyl)-AMP  (cytosol)
   Genes: WP_093389289.1

4. Phosphoribosyl-AMP cyclohydrolase (PRAMPC), EC 3.5.4.19
   H2O + 1-(5-Phosphoribosyl)-AMP => 1-(5-Phosphoribosyl)-5-[(5-phosphoribosylamino)methylideneamino]imidazole-4-carboxamide  (cytosol)
   Genes: WP_093389288.1

5. 1-(5-phosphoribosyl)-5-[(5-phosphoribosylamino)methylideneamino)imidazole-4-carboxamide isomerase (PRMICI), EC 5.3.1.16
   1-(5-Phosphoribosyl)-5-[(5-phosphoribosylamino)methylideneamino]imidazole-4-carboxamide <=> 5-[(5-phospho-1-deoxyribulos-1-ylamino)methylideneamino]-1-(5-phosphoribosyl)imidazole-4-carboxamide  (cytosol)
   Genes: WP_093389286.1

6. Imidazole-glycerol-3-phosphate synthase (IG3PS), EC 4.1.3.-
   L-Glutamine + 5-[(5-phospho-1-deoxyribulos-1-ylamino)methylideneamino]-1-(5-phosphoribosyl)imidazole-4-carboxamide => 5-Amino-1-(5-Phospho-D-ribosyl)imidazole-4-carboxamide + D-erythro-1-(Imidazol-4-yl)glycerol 3-phosphate + L-Glutamate + H+  (cytosol)
   Genes: WP_093389285.1 and WP_093389287.1

7. Imidazoleglycerol-phosphate dehydratase (IGPDH), EC 4.2.1.19
   D-erythro-1-(Imidazol-4-yl)glycerol 3-phosphate => H2O + 3-(Imidazol-4-yl)-2-oxopropyl phosphate  (cytosol)
   Genes: WP_093389284.1

8. Histidinol-phosphate transaminase (HSTPT), EC 2.6.1.9
   L-Glutamate + 3-(Imidazol-4-yl)-2-oxopropyl phosphate => 2-Oxoglutarate + L-Histidinol phosphate  (cytosol)
   Genes: WP_093389283.1 or WP_093390002.1

9. Histidinol-phosphatase (HISTP), EC 3.1.3.15
   H2O + L-Histidinol phosphate => L-Histidinol + Phosphate  (cytosol)
   Genes: WP_093383271.1 or WP_093390291.1

10. Histidinol dehydrogenase (HISTD), EC 1.1.1.23
   H2O + L-Histidinol + 2 NAD+ => 3 H+ + L-Histidine + 2 NADH  (cytosol)
   Genes: WP_093389282.1

11. Histidase r (HISDr), EC 4.3.1.3
   L-Histidine => Ammonium + Urocanate  (cytosol)
   Genes: WP_093382189.1 or WP_093387894.1 or WP_093388896.1

12. Urocanase (URCN), EC 4.2.1.49
   H2O + Urocanate => 4-Imidazolone-5-propanoate  (cytosol)
   Genes: WP_093382186.1

13. Imidazolonepropionase (IZPN), EC 3.5.2.7
   H2O + 4-Imidazolone-5-propanoate => H+ + N-Formimidoyl-L-glutamate  (cytosol)
   Genes: WP_093382200.1 or WP_093388482.1 or WP_093390413.1

14. FORGLUIH, EC 3.5.3.13
   2 H+ + H2O + N-Formimidoyl-L-glutamate => Ammonia + N-Formyl-L-glutamate  (cytosol)
   Genes: WP_093382195.1

15. N-Formyl-L-glutamate amidohydrolase (NFORGLUAH), EC 3.5.1.68
   H2O + N-Formyl-L-glutamate => Formate + L-Glutamate + 2 H+  (cytosol)
   Genes: WP_093382192.1